EMBL GEMs Acetobacter aceti TMW2 1153: Transport, Outer Membrane
Organism: Acetobacter aceti TMW2 1153
13 reactions and 5 genes.
The model file names no subsystems; reactions are grouped by the subsystem or pathway that their identifiers have in BiGG, VMH, KEGG or MetaCyc, so a group may be only a fragment of its pathway.

1. Benzoate transport via diffusion (extracellular to periplasm) (BZtex)
   Benzoate [extracellular space] <=> Benzoate [periplasm]
   Genes: WP_077812921.1

2. Cromate transport via diffusion (extracellular to periplasm) (CRO4tex)
   Chromate [extracellular space] <=> Chromate [periplasm]
   Genes: WP_077812921.1

3. Fe-enterobactin transport via ton system (extracellular) (FEENTERtonex)
   Fe-enterobactin [extracellular space] + H+ [periplasm] => H+ [cytosol] + Fe-enterobactin [periplasm]

4. Guanine transport via diffusion (extracellular to periplasm) (GUAtex)
   Guanine [extracellular space] <=> Guanine [periplasm]
   Genes: WP_077812921.1

5. 4-hydroxyphenylacetate transport via diffusion (extracellular to periplasm) (HPAtex)
   4-Hydroxyphenylacetate [extracellular space] <=> 4-Hydroxyphenylacetate [periplasm]
   Genes: WP_077813596.1

6. KDO(2)-lipid IV A transport via vector (periplasm to extracellular) (K2L4Atex)
   KDO(2)-lipid IV(A) [periplasm] => KDO(2)-lipid IV(A) [extracellular space]

7. Oxalate:Formate antiporter (extracellular to periplasm) (OXFOtex)
   Oxalate [extracellular space] <=> Oxalate [periplasm]
   Genes: WP_077812921.1

8. Toluene  outer membrane porin transport (TOLtex)
   Toluene [extracellular space] <=> Toluene [periplasm]
   Genes: WP_077812921.1

9. Tetradecenoate transport via facilitated irreversible diffusion (extracellular to periplasm) (TTDCEAtexi)
   Tetradecenoate (n-C14:1) [extracellular space] => Tetradecenoate (n-C14:1) [periplasm]

10. Novobiocin transport via diffusion (extracellular to periplasm) (NOVBCNtex)
   Novobiocin [extracellular space] <=> Novobiocin [periplasm]
   Genes: none (spontaneous)

11. Novobiocin transport via TolC system (NOVBCNtpp)
   H+ [periplasm] + Novobiocin [periplasm] => H+ [cytosol] + Novobiocin [extracellular space]
   Genes: WP_077812971.1 and WP_077814289.1 and WP_077814354.1

12. Rifampin transport via diffusion (extracellular to periplasm) (RFAMPtex)
   Rifampin [extracellular space] <=> Rifampin [periplasm]
   Genes: none (spontaneous)

13. Rifampin transport via TolC system (RFAMPtpp)
   H+ [periplasm] + Rifampin [periplasm] => H+ [cytosol] + Rifampin [extracellular space]
   Genes: WP_077812971.1 and WP_077814289.1 and WP_077814354.1

Genes: WP_077812921.1, WP_077813596.1, WP_077812971.1, WP_077814289.1, WP_077814354.1